# Starch and sucrose metabolism - Aeromonas sp. 2692-1
KEGG pathway aej00500
Organism: Aeromonas sp. 2692-1 (Prokaryotes > Bacteria > other Gammaproteobacteria > Aeromonas)
Derived from the reference map by orthology, which does not show that the pathway is active here.
Class: Metabolism > Carbohydrate metabolism

Glycogen biosynthesis, glucose-1P => glycogen/starch (module M00854, complete in this genome):
1. D-Glucose 1-phosphate => UDP-glucose. UTP + D-Glucose 1-phosphate <=> Diphosphate + UDP-glucose (R00289, EC 2.7.7.9). Catalysed by UTP--glucose-1-phosphate uridylyltransferase: galU (E5E97_13590), galU (E5E97_23500).
2. UDP-glucose => Amylose. Reaction R00292. No gene is listed for this step.
3. From the substrate of step 1: D-Glucose 1-phosphate => ADP-glucose. ATP + D-Glucose 1-phosphate <=> Diphosphate + ADP-glucose (R00948, EC 2.7.7.27). Catalysed by glucose-1-phosphate adenylyltransferase: glgC (E5E97_01750), glgC (E5E97_17680), glgC (E5E97_19035).
4. ADP-glucose => Amylose. ADP-glucose + Amylose <=> ADP + Amylose (R02421, EC 2.4.1.21). Catalysed by starch synthase: glgA (E5E97_01755).
5. Amylose <=> Starch (R02110, EC 2.4.1.18). Catalysed by 1,4-alpha-glucan branching enzyme: glgB (E5E97_00510).

Glycogen degradation, glycogen => glucose-6P (module M00855, complete in this genome):
1. Starch => D-Glucose 1-phosphate. Starch + Orthophosphate <=> Amylose + D-Glucose 1-phosphate (R02111, EC 2.4.1.1). Catalysed by glycogen phosphorylase: E5E97_15285; 4-alpha-glucanotransferase: malQ (E5E97_00515); pullulanase: pulA (E5E97_07425).
2. D-Glucose 1-phosphate <=> D-Glucose 6-phosphate (R08639, EC 5.4.2.2). Catalysed by phosphoglucomutase: E5E97_12780.

Further reactions:
Starch => Maltodextrin. Starch + n H2O <=> (n+1) Maltodextrin (R11261, EC 3.2.1.68). Catalysed by isoamylase: glgX (E5E97_00505), glgX (E5E97_15470).
D-Glucose => D-Glucose 6-phosphate. ATP + D-Glucose <=> ADP + D-Glucose 6-phosphate (R00299, EC 2.7.1.2). Catalysed by glucokinase: E5E97_11410.
D-Glucose 6-phosphate <=> D-Fructose 6-phosphate (R00771, EC 5.3.1.9). Catalysed by glucose-6-phosphate isomerase: E5E97_04960; glucose-6-phosphate isomerase, archaeal: E5E97_15730.
alpha,alpha'-Trehalose 6-phosphate => D-Glucose + D-Glucose 6-phosphate. H2O + alpha,alpha'-Trehalose 6-phosphate <=> D-Glucose + D-Glucose 6-phosphate (R00837, EC 3.2.1.122, 3.2.1.93). Catalysed by trehalose-6-phosphate hydrolase: treC (E5E97_01850); maltose-6'-phosphate glucosidase: E5E97_04740.
alpha,alpha-Trehalose => alpha,alpha'-Trehalose 6-phosphate. alpha,alpha-Trehalose + Protein N(pi)-phospho-L-histidine <=> alpha,alpha'-Trehalose 6-phosphate + Protein histidine (R02780, EC 2.7.1.201). Catalysed by sugar PTS system EIIA component: E5E97_20800; trehalose PTS system EIIBC or EIIBCA component: treB (E5E97_01855).
Cellobiose => D-Glucose. Cellobiose + H2O <=> 2 D-Glucose (R00306, EC 3.2.1.21). Catalysed by beta-glucosidase: E5E97_18775.
6-Phospho-beta-D-glucosyl-(1,4)-D-glucose => D-Glucose 6-phosphate + D-Glucose. 6-Phospho-beta-D-glucosyl-(1,4)-D-glucose + H2O <=> D-Glucose + D-Glucose 6-phosphate (R00839, EC 3.2.1.86). Catalysed by 6-phospho-beta-glucosidase: E5E97_17190.
Cellodextrin => Cellobiose + D-Glucose. Cellodextrin + (n-2) H2O <=> (n-2) D-Glucose + Cellobiose (R02887, EC 3.2.1.21). Catalysed by beta-glucosidase: E5E97_18775.
Starch <=> Dextrin + Maltose (R02112, EC 3.2.1.1). Catalysed by alpha-amylase: E5E97_08755, E5E97_10710, E5E97_11130.
Maltose => D-Glucose. Maltose + H2O <=> 2 D-Glucose (R00028, EC 3.2.1.20). Catalysed by alpha-glucosidase: malZ (E5E97_03515).
Maltose => Maltose 6'-phosphate. Protein N(pi)-phospho-L-histidine + Maltose <=> Protein histidine + Maltose 6'-phosphate (R04111, EC 2.7.1.208). Catalysed by alpha-glucoside PTS system EIICB component: E5E97_04745; sugar PTS system EIIA component: E5E97_20800; maltose/glucose PTS system EIICB component: malX (E5E97_12080).
Maltose 6'-phosphate => D-Glucose + D-Glucose 6-phosphate. H2O + Maltose 6'-phosphate <=> D-Glucose + D-Glucose 6-phosphate (R00838, EC 3.2.1.122). Catalysed by maltose-6'-phosphate glucosidase: E5E97_04740.
Maltose => D-Glucose + Amylose. Amylose + n D-Glucose <=> n Maltose (R05196, EC 2.4.1.25). Catalysed by 4-alpha-glucanotransferase: malQ.
Maltodextrin => Maltose. Maltodextrin + H2O <=> Maltose (R11262, EC 3.2.1.1). Catalysed by alpha-amylase: E5E97_08755, E5E97_10710, E5E97_11130.
Sucrose => D-Glucose + D-Fructose. Sucrose + H2O <=> D-Fructose + D-Glucose (R00801, EC 3.2.1.20, 3.2.1.26). Catalysed by alpha-glucosidase: malZ; beta-fructofuranosidase: E5E97_20465.
D-Fructose => D-Fructose 6-phosphate. ATP + D-Fructose <=> ADP + D-Fructose 6-phosphate (R00760, EC 2.7.1.4). Catalysed by fructokinase: E5E97_08465, E5E97_20475.
Sucrose => Sucrose 6-phosphate. Sucrose + Protein N(pi)-phospho-L-histidine <=> Sucrose 6-phosphate + Protein histidine (R00811, EC 2.7.1.211). Catalysed by sucrose PTS system EIIBCA or EIIBC component: E5E97_20470.
Sucrose 6-phosphate => D-Fructose + D-Glucose 6-phosphate. Sucrose 6-phosphate + H2O <=> D-Fructose + D-Glucose 6-phosphate (R03921, EC 3.2.1.26). Catalysed by beta-fructofuranosidase: E5E97_20465.
beta-D-Glucoside => D-Glucose. beta-D-Glucoside + H2O <=> D-Glucose + ROH (R03527, EC 3.2.1.21). Catalysed by beta-glucosidase: E5E97_18775.

Compounds on the reference map, across all species:
UDP-glucose; D-Glucose; D-Fructose 6-phosphate; Sucrose; D-Glucose 6-phosphate; D-Fructose; D-Glucose 1-phosphate; Cellobiose; Maltose; Isomaltose; Starch; Dextran; GDP-glucose; ADP-glucose; CDP-glucose; beta-D-Glucose 1-phosphate; alpha,alpha'-Trehalose 6-phosphate; Amylose; Dextrin; Cellulose; beta-D-Glucoside; 1,3-beta-D-Glucan; Cyclomaltodextrin; alpha,alpha-Trehalose; alpha-D-Glucose 1,6-bisphosphate; Levanbiose; Cellodextrin; Maltodextrin; Sucrose 6'-phosphate; Maltose 6'-phosphate; (2,1-beta-D-Fructosyl)n; 6-Phospho-beta-D-glucosyl-(1,4)-D-glucose; 3-Ketosucrose; Levan; 1-alpha-D-[(1->4)-alpha-D-Glucosyl](n-1)-alpha-D-glucopyranoside; Sucrose 6-phosphate; alpha-Maltose 1-phosphate

Modules complete in this genome:
Glycogen degradation, glycogen => glucose-6P (M00855)
Glycogen biosynthesis, glucose-1P => glycogen/starch (M00854)

Related pathways:
Glycolysis / Gluconeogenesis; Amino sugar and nucleotide sugar metabolism
